# Peptidoglycan biosynthesis - Candidatus Andeanibacterium colombiense
KEGG pathway acob00550
Organism: Candidatus Andeanibacterium colombiense (Prokaryotes > Bacteria > Alphaproteobacteria > Andeanibacterium)
Derived from the reference map by orthology, which does not show that the pathway is active here.
Class: Metabolism > Glycan biosynthesis and metabolism

Peptidoglycan is a macromolecule made of long aminosugar strands cross-linked by short peptides. It forms the cell wall in bacteria surrounding the cytoplasmic membrane. The glycan strands are typically comprised of repeating N-acetylglucosamine (GlcNAc) and N-acetylmuramic acid (MurNAc) disaccharides. Each MurNAc is linked to a peptide of three to five amino acid residues. Disaccharide subunits are first assembled on the cytoplasmic side of the bacterial membrane on a polyisoprenoid anchor (lipid I and II). Polymerization of disaccharide subunits by transglycosylases and cross-linking of glycan strands by transpeptidases occur on the other side of the membrane. Bacterial cell wall biosynthesis inhibitors form a major class of antibiotics.

Reactions
UDP-N-acetyl-alpha-D-glucosamine => UDP-N-acetyl-3-(1-carboxyvinyl)-D-glucosamine. Phosphoenolpyruvate + UDP-N-acetyl-alpha-D-glucosamine <=> UDP-N-acetyl-3-(1-carboxyvinyl)-D-glucosamine + Orthophosphate (R00660, EC 2.5.1.7). Catalysed by UDP-N-acetylglucosamine 1-carboxyvinyltransferase: murA (P0Y56_09880).
UDP-N-acetyl-3-(1-carboxyvinyl)-D-glucosamine => UDP-N-acetylmuramate. UDP-N-acetylmuramate + NAD+ <=> UDP-N-acetyl-3-(1-carboxyvinyl)-D-glucosamine + NADH + H+ (R03191, EC 1.3.1.98). Catalysed by UDP-N-acetylmuramate dehydrogenase: murB (P0Y56_06960).
UDP-N-acetylmuramate => UDP-N-acetylmuramoyl-L-alanine. ATP + UDP-N-acetylmuramate + L-Alanine <=> ADP + Orthophosphate + UDP-N-acetylmuramoyl-L-alanine (R03193, EC 6.3.2.8). Catalysed by UDP-N-acetylmuramate--alanine ligase: P0Y56_02980, murC (P0Y56_06965).
UDP-N-acetylmuramoyl-L-alanine => UDP-N-acetylmuramoyl-L-alanyl-D-glutamate. ATP + UDP-N-acetylmuramoyl-L-alanine + D-Glutamate <=> ADP + Orthophosphate + UDP-N-acetylmuramoyl-L-alanyl-D-glutamate (R02783, EC 6.3.2.9). Catalysed by UDP-N-acetylmuramoylalanine--D-glutamate ligase: murD (P0Y56_06980).
UDP-N-acetylmuramoyl-L-alanyl-gamma-D-glutamyl-L-lysine + D-Alanyl-D-alanine => UDPMurNAc(oyl-L-Ala-D-gamma-Glu-L-Lys-D-Ala-D-Ala). ATP + UDP-N-acetylmuramoyl-L-alanyl-gamma-D-glutamyl-L-lysine + D-Alanyl-D-alanine <=> ADP + Orthophosphate + UDPMurNAc(oyl-L-Ala-D-gamma-Glu-L-Lys-D-Ala-D-Ala) (R04573, EC 6.3.2.10). Catalysed by UDP-N-acetylmuramoyl-tripeptide--D-alanyl-D-alanine ligase: P0Y56_06990.
UDPMurNAc(oyl-L-Ala-D-gamma-Glu-L-Lys-D-Ala-D-Ala) + di-trans,poly-cis-Undecaprenyl phosphate => MurAc(oyl-L-Ala-D-gamma-Glu-L-Lys-D-Ala-D-Ala)-diphospho-undecaprenol. UDPMurNAc(oyl-L-Ala-D-gamma-Glu-L-Lys-D-Ala-D-Ala) + di-trans,poly-cis-Undecaprenyl phosphate <=> UMP + MurAc(oyl-L-Ala-D-gamma-Glu-L-Lys-D-Ala-D-Ala)-diphospho-undecaprenol (R05629, EC 2.7.8.13). Catalysed by phospho-N-acetylmuramoyl-pentapeptide-transferase: mraY (P0Y56_06985).
MurAc(oyl-L-Ala-D-gamma-Glu-L-Lys-D-Ala-D-Ala)-diphospho-undecaprenol => Undecaprenyl-diphospho-N-acetylmuramoyl-(N-acetylglucosamine)-L-alanyl-gamma-D-glutamyl-L-lysyl-D-alanyl-D-alanine. MurAc(oyl-L-Ala-D-gamma-Glu-L-Lys-D-Ala-D-Ala)-diphospho-undecaprenol + UDP-N-acetyl-alpha-D-glucosamine <=> Undecaprenyl-diphospho-N-acetylmuramoyl-(N-acetylglucosamine)-L-alanyl-gamma-D-glutamyl-L-lysyl-D-alanyl-D-alanine + UDP (R05662, EC 2.4.1.227). Catalysed by UDP-N-acetylglucosamine--N-acetylmuramyl-(pentapeptide) pyrophosphoryl-undecaprenol N-acetylglucosamine transferase: murG (P0Y56_06970).
UDP-N-acetylmuramoyl-L-alanyl-D-glutamate => UDP-N-acetylmuramoyl-L-alanyl-gamma-D-glutamyl-meso-2,6-diaminopimelate. ATP + UDP-N-acetylmuramoyl-L-alanyl-D-glutamate + meso-2,6-Diaminoheptanedioate <=> ADP + Orthophosphate + UDP-N-acetylmuramoyl-L-alanyl-gamma-D-glutamyl-meso-2,6-diaminopimelate (R02788, EC 6.3.2.13). Catalysed by UDP-N-acetylmuramoyl-L-alanyl-D-glutamate--2,6-diaminopimelate ligase: P0Y56_06995.
UDP-N-acetylmuramoyl-L-alanyl-gamma-D-glutamyl-meso-2,6-diaminopimelate + D-Alanyl-D-alanine => UDP-N-acetylmuramoyl-L-alanyl-D-glutamyl-6-carboxy-L-lysyl-D-alanyl-D-alanine. ATP + UDP-N-acetylmuramoyl-L-alanyl-gamma-D-glutamyl-meso-2,6-diaminopimelate + D-Alanyl-D-alanine <=> ADP + Orthophosphate + UDP-N-acetylmuramoyl-L-alanyl-D-glutamyl-6-carboxy-L-lysyl-D-alanyl-D-alanine (R04617, EC 6.3.2.10). Catalysed by UDP-N-acetylmuramoyl-tripeptide--D-alanyl-D-alanine ligase: P0Y56_06990.
UDP-N-acetylmuramoyl-L-alanyl-D-glutamyl-6-carboxy-L-lysyl-D-alanyl-D-alanine + di-trans,poly-cis-Undecaprenyl phosphate => Undecaprenyl-diphospho-N-acetylmuramoyl-L-alanyl-D-glutamyl-meso-2,6-diaminopimeloyl-D-alanyl-D-alanine. UDP-N-acetylmuramoyl-L-alanyl-D-glutamyl-6-carboxy-L-lysyl-D-alanyl-D-alanine + di-trans,poly-cis-Undecaprenyl phosphate <=> UMP + Undecaprenyl-diphospho-N-acetylmuramoyl-L-alanyl-D-glutamyl-meso-2,6-diaminopimeloyl-D-alanyl-D-alanine (R05630, EC 2.7.8.13). Catalysed by phospho-N-acetylmuramoyl-pentapeptide-transferase: mraY.
Undecaprenyl-diphospho-N-acetylmuramoyl-L-alanyl-D-glutamyl-meso-2,6-diaminopimeloyl-D-alanyl-D-alanine => Undecaprenyl-diphospho-N-acetylmuramoyl-(N-acetylglucosamine)-L-alanyl-D-glutamyl-meso-2,6-diaminopimeloyl-D-alanyl-D-alanine. Undecaprenyl-diphospho-N-acetylmuramoyl-L-alanyl-D-glutamyl-meso-2,6-diaminopimeloyl-D-alanyl-D-alanine + UDP-N-acetyl-alpha-D-glucosamine <=> Undecaprenyl-diphospho-N-acetylmuramoyl-(N-acetylglucosamine)-L-alanyl-D-glutamyl-meso-2,6-diaminopimeloyl-D-alanyl-D-alanine + UDP (R05032, EC 2.4.1.227). Catalysed by UDP-N-acetylglucosamine--N-acetylmuramyl-(pentapeptide) pyrophosphoryl-undecaprenol N-acetylglucosamine transferase: murG.
UDP-N-acetyl-3-(1-carboxyvinyl)-D-glucosamine => UDP-N-acetylmuramate. UDP-N-acetylmuramate + NADP+ <=> UDP-N-acetyl-3-(1-carboxyvinyl)-D-glucosamine + NADPH + H+ (R03192, EC 1.3.1.98). Catalysed by UDP-N-acetylmuramate dehydrogenase: murB.
D-Alanine <=> D-Alanyl-D-alanine. ATP + 2 D-Alanine <=> ADP + Orthophosphate + D-Alanyl-D-alanine (R01150, EC 6.3.2.4). Catalysed by D-alanine-D-alanine ligase: P0Y56_06955.
trans,trans-Farnesyl diphosphate => di-trans,poly-cis-Undecaprenyl diphosphate. trans,trans-Farnesyl diphosphate + 8 Isopentenyl diphosphate <=> di-trans,poly-cis-Undecaprenyl diphosphate + 8 Diphosphate (R06447, EC 2.5.1.31). Catalysed by undecaprenyl diphosphate synthase: uppS (P0Y56_00170).
di-trans,poly-cis-Undecaprenyl diphosphate => di-trans,poly-cis-Undecaprenyl phosphate. di-trans,poly-cis-Undecaprenyl diphosphate + H2O <=> di-trans,poly-cis-Undecaprenyl phosphate + Orthophosphate (R05627, EC 3.6.1.27). Catalysed by undecaprenyl-diphosphatase: P0Y56_09710.

Other genes on the map
mtgA (P0Y56_13810): monofunctional biosynthetic peptidoglycan transglycosylase [K03814; EC 2.4.99.28]
P0Y56_01085: transglycosylase domain-containing protein [K05366; EC 2.4.99.28, 3.4.16.4]
P0Y56_12435: PBP1A family penicillin-binding protein [K05366; EC 2.4.99.28, 3.4.16.4]
P0Y56_06975: putative peptidoglycan glycosyltransferase FtsW [K03588; EC 2.4.99.28]
rodA (P0Y56_02005): rod shape-determining protein RodA [K05837; EC 2.4.99.28]
mrdA (P0Y56_02000): penicillin-binding protein 2 [K05515; EC 3.4.16.4]
P0Y56_07000: penicillin-binding protein 2 [K03587; EC 3.4.16.4]
P0Y56_01580: D-alanyl-D-alanine carboxypeptidase [K07258; EC 3.4.16.4]
